NAD(+) biosynthesis in Vasconcelosia minhoensis LEGE 07310

Class: Cofactor biosynthesis. Proteins placed by automatic annotation (unreviewed entries).

Sub-pathway: iminoaspartate from L-aspartate (oxidase route)
Step 1 of 1: L-aspartate oxidase (EC 1.4.3.16). Genes: nadB (IQ241_06155, A0A8J7DQP2)
  L-aspartate + O2 = iminosuccinate + H2O2 [RHEA:25876]

Sub-pathway: nicotinate D-ribonucleotide from nicotinate
Step 1 of 1: nicotinate phosphoribosyltransferase (EC 6.3.4.21). Genes: IQ241_24180 (A0A8J7DF31)
  5-phospho-alpha-D-ribose 1-diphosphate + nicotinate + ATP + H2O = nicotinate beta-D-ribonucleotide + ADP + phosphate + diphosphate [RHEA:36163]

Sub-pathway: quinolinate from iminoaspartate
Step 1 of 1: quinolinate synthase (EC 2.5.1.72). Genes: nadA (IQ241_13630, A0A8J7DNM6)
  iminosuccinate + dihydroxyacetone phosphate = quinolinate + phosphate + 2 H2O + H(+) [RHEA:25888]

Sub-pathway: nicotinate D-ribonucleotide from quinolinate
Step 1 of 1: nicotinate-nucleotide diphosphorylase (carboxylating) (EC 2.4.2.19). Genes: IQ241_22570 (A0A8J7AT78)
  nicotinate beta-D-ribonucleotide + CO2 + diphosphate = quinolinate + 5-phospho-alpha-D-ribose 1-diphosphate + 2 H(+) [RHEA:12733]

Sub-pathway: deamido-NAD(+) from nicotinate D-ribonucleotide
Step 1 of 1: nicotinate-nucleotide adenylyltransferase (EC 2.7.7.18). Genes: nadD (IQ241_24175, A0A8J7DDX8)
  nicotinate beta-D-ribonucleotide + ATP + H(+) = deamido-NAD(+) + diphosphate [RHEA:22860]

Sub-pathway: NAD(+) from deamido-NAD(+) (L-Gln route)
Step 1 of 1: NAD(+) synthase (glutamine-hydrolyzing) (EC 6.3.5.1). Genes: nadE (IQ241_24165, A0A8J7DPV2)
  deamido-NAD(+) + L-glutamine + ATP + H2O = L-glutamate + AMP + diphosphate + NAD(+) + H(+) [RHEA:24384]
